Benzoate degradation - Gimesia panareensis
KEGG pathway gpn00362
Organism: Gimesia panareensis (Prokaryotes > Bacteria > Planctomycetota > Gimesia)
Derived from the reference map by orthology, which does not show that the pathway is active here.
Class: Metabolism > Xenobiotics biodegradation and metabolism

Reactions
  3,4-Dihydroxybenzoate => 3-Carboxy-cis,cis-muconate. 3,4-Dihydroxybenzoate + Oxygen <=> 3-Carboxy-cis,cis-muconate (R01631, EC 1.13.11.3). Catalysed by protocatechuate 3,4-dioxygenase, beta subunit: pcaH (Pan110_40450).
  Parapyruvate => Pyruvate. Parapyruvate <=> 2 Pyruvate (R00008, EC 4.1.3.17). Catalysed by 4-hydroxy-4-methyl-2-oxoglutarate aldolase: proA_3 (Pan110_49190).
  Acetoacetyl-CoA => Acetyl-CoA. 2 Acetyl-CoA <=> CoA + Acetoacetyl-CoA (R00238, EC 2.3.1.9). Catalysed by acetyl-CoA C-acetyltransferase: thlA (Pan110_35120).
  4-Carboxy-4-hydroxy-2-oxoadipate <=> Oxaloacetate + Pyruvate (R00350, EC 4.1.3.17). Catalysed by 4-hydroxy-4-methyl-2-oxoglutarate aldolase: proA_3.
